CTP biosynthesis via de novo pathway in Sphingomonas parva (ex Maeng et al. 2020)

Class: Pyrimidine metabolism. Proteins placed by automatic annotation (unreviewed entries).

Sub-pathway: UDP from UMP (UMPK route)
Step 1 of 1: UMP kinase (EC 2.7.4.22). Genes: pyrH (E2493_00400, A0A4Y8ZW17)
  UMP + ATP = UDP + ADP [RHEA:24400]

Sub-pathway: CTP from UDP
Step 2 of 2: CTP synthase (glutamine hydrolyzing) (EC 6.3.4.2). Genes: pyrG (E2493_15545, A0A4Y8ZMV1)
  UTP + L-glutamine + ATP + H2O = CTP + L-glutamate + ADP + phosphate + 2 H(+) [RHEA:26426]
  L-glutamine + H2O = L-glutamate + NH4(+) [RHEA:15889]
  UTP + NH4(+) + ATP = CTP + ADP + phosphate + 2 H(+) [RHEA:16597]
